A KEGG organism pathway
Organism: Hydrogenophaga taeniospiralis (Prokaryotes > Bacteria > Betaproteobacteria > Hydrogenophaga)
The steps and any description are KEGG's general ones. This genome's genes are matched to them by orthology.

Reaction sequence 1 (genes listed for only part of it)
1. Tetrahydrofolate <=> 5,10-Methylenetetrahydrofolate. 5,10-Methylenetetrahydrofolate + Glycine + H2O <=> Tetrahydrofolate + L-Serine (R00945, EC 2.1.2.1). Catalysed by glycine hydroxymethyltransferase: KI616_10585.
2. 5,10-Methylenetetrahydrofolate <=> 5,10-Methenyltetrahydrofolate. 5,10-Methylenetetrahydrofolate + NADP+ <=> 5,10-Methenyltetrahydrofolate + NADPH (R01220, EC 1.5.1.5). Catalysed by methylenetetrahydrofolate dehydrogenase (NADP+) / methenyltetrahydrofolate cyclohydrolase: folD (KI616_05465), folD (KI616_11385).
3. 5,10-Methenyltetrahydrofolate <=> 10-Formyltetrahydrofolate. 5,10-Methenyltetrahydrofolate + H2O <=> 10-Formyltetrahydrofolate + H+ (R01655, EC 3.5.4.9). Catalysed by methylenetetrahydrofolate dehydrogenase (NADP+) / methenyltetrahydrofolate cyclohydrolase: folD.
4. 10-Formyltetrahydrofolate <=> Tetrahydrofolate. Reaction R00943. No gene is listed for this step.

Reaction sequence 2 (genes listed for only part of it)
1. L-Methionine => S-Adenosyl-L-methionine. Orthophosphate + Diphosphate + S-Adenosyl-L-methionine <=> ATP + L-Methionine + H2O (R00177, EC 2.5.1.6). Catalysed by S-adenosylmethionine synthetase: metK (KI616_06250).
2. S-Adenosyl-L-methionine => S-Adenosyl-L-homocysteine. Reaction R04858. No gene is listed for this step.
3. S-Adenosyl-L-homocysteine => L-Homocysteine. S-Adenosyl-L-homocysteine + H2O <=> Adenosine + L-Homocysteine (R00192, EC 3.13.2.1). Catalysed by adenosylhomocysteinase: ahcY (KI616_04035).
4. L-Serine + L-Homocysteine => L-Cystathionine. Reaction R01290. No gene is listed for this step.

Further reactions
- 5-Methyltetrahydrofolate <=> Tetrahydrofolate. 5-Methyltetrahydrofolate + L-Homocysteine <=> Tetrahydrofolate + L-Methionine (R00946, EC 2.1.1.13). Catalysed by 5-methyltetrahydrofolate--homocysteine methyltransferase: KI616_00930, metH (KI616_01120).
- Tetrahydrofolate <=> 5,10-Methylenetetrahydrofolate. [Protein]-S8-aminomethyldihydrolipoyllysine + Tetrahydrofolate <=> Dihydrolipoylprotein + 5,10-Methylenetetrahydrofolate + Ammonia (R04125, EC 2.1.2.10). Catalysed by glycine cleavage system T protein (aminomethyltransferase): KI616_05455, gcvT (KI616_10045).
- 5,10-Methylenetetrahydrofolate <=> Dihydrofolate. dUMP + 5,10-Methylenetetrahydrofolate <=> Dihydrofolate + dTMP (R02101, EC 2.1.1.45). Catalysed by thymidylate synthase: KI616_09600.
- Dihydrofolate <=> Tetrahydrofolate. Tetrahydrofolate + NAD+ <=> Dihydrofolate + NADH + H+ (R00936, EC 1.5.1.3). Catalysed by dihydrofolate reductase: KI616_09590.
- Dihydrofolate <=> Tetrahydrofolate. Tetrahydrofolate + NADP+ <=> Dihydrofolate + NADPH + H+ (R00939, EC 1.5.1.3). Catalysed by dihydrofolate reductase: KI616_09590.
- 5,10-Methylenetetrahydrofolate => 5-Methyltetrahydrofolate. 5-Methyltetrahydrofolate + NAD+ <=> 5,10-Methylenetetrahydrofolate + NADH + H+ (R07168, EC 1.5.1.54). Catalysed by methylenetetrahydrofolate reductase (NADH): metF (KI616_04045).
- 5,10-Methenyltetrahydrofolate => Folinic acid. Folinic acid <=> 5,10-Methenyltetrahydrofolate + H2O (R02300, EC 2.1.2.10). Catalysed by glycine cleavage system T protein (aminomethyltransferase): KI616_05455, gcvT.
- Folinic acid => 5,10-Methenyltetrahydrofolate. ATP + Folinic acid + H+ <=> ADP + Orthophosphate + 5,10-Methenyltetrahydrofolate (R02301, EC 6.3.3.2). Catalysed by 5-formyltetrahydrofolate cyclo-ligase: KI616_22910.
- 5,10-Methenyltetrahydrofolate => Tetrahydrofolate. 5'-Phosphoribosylglycinamide + 5,10-Methenyltetrahydrofolate + H2O <=> 5'-Phosphoribosyl-N-formylglycinamide + Tetrahydrofolate (R04326, EC 2.1.2.2). Catalysed by phosphoribosylglycinamide formyltransferase 1: KI616_22355.
- 10-Formyltetrahydrofolate => Tetrahydrofolate. 10-Formyltetrahydrofolate + H2O <=> Formate + Tetrahydrofolate (R00944, EC 3.5.1.10). Catalysed by formyltetrahydrofolate deformylase: purU (KI616_02950), purU (KI616_05460).
- 10-Formyltetrahydrofolate <=> Tetrahydrofolate. 10-Formyltetrahydrofolate + 5'-Phosphoribosylglycinamide <=> Tetrahydrofolate + 5'-Phosphoribosyl-N-formylglycinamide (R04325, EC 2.1.2.2). Catalysed by phosphoribosylglycinamide formyltransferase 1: KI616_22355.
- 10-Formyltetrahydrofolate <=> Tetrahydrofolate. 10-Formyltetrahydrofolate + 1-(5'-Phosphoribosyl)-5-amino-4-imidazolecarboxamide <=> Tetrahydrofolate + 1-(5'-Phosphoribosyl)-5-formamido-4-imidazolecarboxamide (R04560, EC 2.1.2.3). Catalysed by phosphoribosylaminoimidazolecarboxamide formyltransferase / IMP cyclohydrolase: purH (KI616_04665).
- Folate => Tetrahydrofolate. Tetrahydrofolate + 2 NAD+ <=> Folate + 2 NADH + 2 H+ (R00937, EC 1.5.1.3). Catalysed by dihydrofolate reductase: KI616_09590.
- Folate => Tetrahydrofolate. Tetrahydrofolate + 2 NADP+ <=> Folate + 2 NADPH + 2 H+ (R00940, EC 1.5.1.3). Catalysed by dihydrofolate reductase: KI616_09590.
- Folate <=> Dihydrofolate. Dihydrofolate + NAD+ <=> Folate + NADH + H+ (R02235, EC 1.5.1.3). Catalysed by dihydrofolate reductase: KI616_09590.
- Folate <=> Dihydrofolate. Dihydrofolate + NADP+ <=> Folate + NADPH + H+ (R02236, EC 1.5.1.3). Catalysed by dihydrofolate reductase: KI616_09590.

Other genes on the map
- gcvP (KI616_10035): aminomethyl-transferring glycine dehydrogenase [K00281; EC 1.4.4.2]
- lpdA (KI616_11410): dihydrolipoyl dehydrogenase [K00382; EC 1.8.1.4]
- lpdA (KI616_11500): dihydrolipoyl dehydrogenase [K00382; EC 1.8.1.4]
- gcvH (KI616_10040): glycine cleavage system protein GcvH [K02437]

Compounds on the reference map, across all species
Tetrahydrofolate; 5,10-Methylenetetrahydrofolate; 10-Formyltetrahydrofolate; Dihydrofolate; 5-Methyltetrahydrofolate; 5,10-Methenyltetrahydrofolate; Folate; 5-Formiminotetrahydrofolate; Folinic acid

Name of this pathway: One carbon pool by folate - Hydrogenophaga taeniospiralis
KEGG pathway htn00670
Class: Metabolism > Metabolism of cofactors and vitamins

Modules complete in this genome
- Tetrahydrofolate biosynthesis, GTP => THF (M00126)
- Glycine cleavage system (M00621)

Related pathways
- Folate biosynthesis
